Siroheme biosynthesis in Mesobacillus selenatarsenatis SF-1

Class: Porphyrin-containing compound metabolism. Proteins placed by automatic annotation (unreviewed entries).

Sub-pathway: sirohydrochlorin from precorrin-2
Step 1 of 1: precorrin-2 dehydrogenase (EC 1.3.1.76). Genes: SAMD00020551_2335 (A0A0A8X569)
  precorrin-2 + NAD(+) = sirohydrochlorin + NADH + 2 H(+) [RHEA:15613]
